# DNA damage response > mismatch repair (MMR) > MSH2-x mismatch repair heterodimer components > component MSH7

Organism: Daucus carota
Source: MapMan bin assignment (PLAZA 5.0)

Genes assigned to this bin (1):
- DCAR_010445

Identifier: 14.7.1.4
Parent bin: DNA damage response > mismatch repair (MMR) > MSH2-x mismatch repair heterodimer components
